Organism: Blattabacterium cuenoti STAT. Proteins placed by automatic annotation (unreviewed entries).

Sub-pathway: AMP from IMP
Step 1 of 2: adenylosuccinate synthase (EC 6.3.4.4). Genes: purA (STAT_156, A0A224AJL6)
  IMP + L-aspartate + GTP = N(6)-(1,2-dicarboxyethyl)-AMP + GDP + phosphate + 2 H(+) [RHEA:15753]
Step 2 of 2: adenylosuccinate lyase (EC 4.3.2.2). Genes: purB (STAT_157, A0A224AI87)
  (2S)-2-[5-amino-1-(5-phospho-beta-D-ribosyl)imidazole-4-carboxamido]succinate = 5-amino-1-(5-phospho-beta-D-ribosyl)imidazole-4-carboxamide + fumarate [RHEA:23920]
  N(6)-(1,2-dicarboxyethyl)-AMP = fumarate + AMP [RHEA:16853]

Pathway: AMP biosynthesis via de novo pathway (purine metabolism) in Blattabacterium cuenoti STAT.
